Pathway: Valine, leucine and isoleucine biosynthesis - Streptomyces broussonetiae
KEGG pathway sbro00290
Organism: Streptomyces broussonetiae (Prokaryotes > Bacteria > Actinomycetota > Streptomyces)
Derived from the reference map by orthology, which does not show that the pathway is active here.
Class: Metabolism > Amino acid metabolism

## Valine/isoleucine biosynthesis, pyruvate => valine / 2-oxobutanoate => isoleucine (module M00019, complete in this genome)
Step 1: Pyruvate => (S)-2-Acetolactate. (S)-2-Acetolactate + CO2 <=> 2 Pyruvate (R00226, EC 2.2.1.6). Catalysed by acetolactate synthase I/II/III large subunit: GQF42_30265, GQF42_34050, GQF42_17520; acetolactate synthase I/III small subunit: ilvN (GQF42_30270).
Step 2: (S)-2-Acetolactate <=> 3-Hydroxy-3-methyl-2-oxobutanoic acid (R05071, EC 1.1.1.86). Catalysed by ketol-acid reductoisomerase: ilvC (GQF42_30275).
Step 3: 3-Hydroxy-3-methyl-2-oxobutanoic acid <=> (R)-2,3-Dihydroxy-3-methylbutanoate. (R)-2,3-Dihydroxy-3-methylbutanoate + NADP+ <=> 3-Hydroxy-3-methyl-2-oxobutanoic acid + NADPH + H+ (R04440, EC 1.1.1.86). Catalysed by ketol-acid reductoisomerase: ilvC.
- Alternative to steps 2-3: (S)-2-Acetolactate => (R)-2,3-Dihydroxy-3-methylbutanoate. (R)-2,3-Dihydroxy-3-methylbutanoate + NADP+ <=> (S)-2-Acetolactate + NADPH + H+ (R04439, EC 1.1.1.86). Catalysed by ketol-acid reductoisomerase: ilvC.
Step 4: (R)-2,3-Dihydroxy-3-methylbutanoate => 3-Methyl-2-oxobutanoic acid. (R)-2,3-Dihydroxy-3-methylbutanoate <=> 3-Methyl-2-oxobutanoic acid + H2O (R04441, EC 4.2.1.9). Catalysed by dihydroxy-acid dehydratase: ilvD (GQF42_24985).
Step 5: 3-Methyl-2-oxobutanoic acid => L-Valine. L-Valine + 2-Oxoglutarate <=> 3-Methyl-2-oxobutanoic acid + L-Glutamate (R01214, EC 2.6.1.42). Catalysed by branched-chain amino acid aminotransferase: GQF42_30345, GQF42_41555, GQF42_10315.
Step 6: New starting compound: 2-Oxobutanoate => (S)-2-Aceto-2-hydroxybutanoate. Pyruvate + 2-Oxobutanoate <=> (S)-2-Aceto-2-hydroxybutanoate + CO2 (R08648, EC 2.2.1.6). Catalysed by acetolactate synthase I/II/III large subunit: GQF42_30265, GQF42_34050, GQF42_17520; acetolactate synthase I/III small subunit: ilvN.
Step 7: (S)-2-Aceto-2-hydroxybutanoate <=> (R)-3-Hydroxy-3-methyl-2-oxopentanoate (R05069, EC 1.1.1.86). Catalysed by ketol-acid reductoisomerase: ilvC.
Step 8: (R)-3-Hydroxy-3-methyl-2-oxopentanoate <=> (R)-2,3-Dihydroxy-3-methylpentanoate. (R)-2,3-Dihydroxy-3-methylpentanoate + NADP+ <=> (R)-3-Hydroxy-3-methyl-2-oxopentanoate + NADPH + H+ (R05068, EC 1.1.1.86). Catalysed by ketol-acid reductoisomerase: ilvC.
Step 9: (R)-2,3-Dihydroxy-3-methylpentanoate => (S)-3-Methyl-2-oxopentanoic acid. (R)-2,3-Dihydroxy-3-methylpentanoate <=> (S)-3-Methyl-2-oxopentanoic acid + H2O (R05070, EC 4.2.1.9). Catalysed by dihydroxy-acid dehydratase: ilvD.
Step 10: (S)-3-Methyl-2-oxopentanoic acid => L-Isoleucine. L-Isoleucine + 2-Oxoglutarate <=> (S)-3-Methyl-2-oxopentanoic acid + L-Glutamate (R02199, EC 2.6.1.42). Catalysed by branched-chain amino acid aminotransferase: GQF42_30345, GQF42_41555, GQF42_10315.

## Leucine biosynthesis, 2-oxoisovalerate => 2-oxoisocaproate (module M00432, complete in this genome)
Step 1: 3-Methyl-2-oxobutanoic acid + Acetyl-CoA => alpha-Isopropylmalate. alpha-Isopropylmalate + CoA <=> Acetyl-CoA + 3-Methyl-2-oxobutanoic acid + H2O (R01213, EC 2.3.3.13). Catalysed by 2-isopropylmalate synthase: GQF42_30385, leuA (GQF42_15705).
Step 2: alpha-Isopropylmalate <=> (2R,3S)-3-Isopropylmalate. alpha-Isopropylmalate <=> 2-Isopropylmaleate + H2O (R03968, EC 4.2.1.33). Catalysed by 3-isopropylmalate/(R)-2-methylmalate dehydratase large subunit: leuC (GQF42_30535); 3-isopropylmalate/(R)-2-methylmalate dehydratase small subunit: leuD (GQF42_30540). Then: (2R,3S)-3-Isopropylmalate <=> 2-Isopropylmaleate + H2O (R04001, EC 4.2.1.33). Catalysed by 3-isopropylmalate/(R)-2-methylmalate dehydratase large subunit: leuC; 3-isopropylmalate/(R)-2-methylmalate dehydratase small subunit: leuD.
Step 3: (2R,3S)-3-Isopropylmalate => 4-Methyl-2-oxopentanoate. (2R,3S)-3-Isopropylmalate + NAD+ <=> (2S)-2-Isopropyl-3-oxosuccinate + NADH + H+ (R04426, EC 1.1.1.85). Catalysed by 3-isopropylmalate dehydrogenase: GQF42_30340. Then: 4-Methyl-2-oxopentanoate + CO2 <=> (2S)-2-Isopropyl-3-oxosuccinate (R01652). Non-enzymatic.

## Isoleucine biosynthesis, pyruvate => 2-oxobutanoate (module M00535, partly present)
Step 1: Pyruvate => (R)-2-Methylmalate. Reaction R07399. No gene is listed for this step.
Step 2: (R)-2-Methylmalate => 2-Methylmaleate. (R)-2-Methylmalate <=> 2-Methylmaleate + H2O (R03896, EC 4.2.1.35). Catalysed by 3-isopropylmalate/(R)-2-methylmalate dehydratase large subunit: leuC; 3-isopropylmalate/(R)-2-methylmalate dehydratase small subunit: leuD.
Step 3: 2-Methylmaleate => D-erythro-3-Methylmalate. 2-Methylmaleate + H2O <=> D-erythro-3-Methylmalate (R03898, EC 4.2.1.35). Catalysed by 3-isopropylmalate/(R)-2-methylmalate dehydratase large subunit: leuC; 3-isopropylmalate/(R)-2-methylmalate dehydratase small subunit: leuD.
Step 4: D-erythro-3-Methylmalate => 2-Oxobutanoate. 2-Oxobutanoate + CO2 + NADH + H+ <=> D-erythro-3-Methylmalate + NAD+ (R00994, EC 1.1.1.85). Catalysed by 3-isopropylmalate dehydrogenase: GQF42_30340.

## Further reactions
- L-Threonine => 2-Oxobutanoate. L-Threonine <=> 2-Oxobutanoate + Ammonia (R00996, EC 4.3.1.19). Catalysed by threonine dehydratase: GQF42_27330, GQF42_03515, GQF42_05815.
- 3-Methyl-2-oxobutanoic acid <=> L-Valine. L-Valine + Pyruvate <=> 3-Methyl-2-oxobutanoic acid + L-Alanine (R01215, EC 2.6.1.66). Catalysed by alanine-synthesizing transaminase: GQF42_27450, GQF42_33540.
- L-Leucine <=> 4-Methyl-2-oxopentanoate. L-Leucine + 2-Oxoglutarate <=> 4-Methyl-2-oxopentanoate + L-Glutamate (R01090, EC 2.6.1.42). Catalysed by branched-chain amino acid aminotransferase: GQF42_30345, GQF42_41555, GQF42_10315.

## Compounds on the reference map, across all species
Pyruvate; Acetyl-CoA; 2-Oxobutanoate; L-Leucine; 3-Methyl-2-oxobutanoic acid; L-Valine; L-Threonine; 4-Methyl-2-oxopentanoate; L-Isoleucine; (S)-3-Methyl-2-oxopentanoic acid; 2-Methylmaleate; alpha-Isopropylmalate; (R)-2-Methylmalate; 2-Isopropylmaleate; 3-Hydroxy-3-methyl-2-oxobutanoic acid; (2S)-2-Isopropyl-3-oxosuccinate; (R)-2,3-Dihydroxy-3-methylbutanoate; (2R,3S)-3-Isopropylmalate; (S)-2-Aceto-2-hydroxybutanoate; (R)-2,3-Dihydroxy-3-methylpentanoate; (S)-2-Acetolactate; D-erythro-3-Methylmalate; (R)-3-Hydroxy-3-methyl-2-oxopentanoate

## Modules complete in this genome
- Valine/isoleucine biosynthesis, pyruvate => valine / 2-oxobutanoate => isoleucine (M00019)
- Isoleucine biosynthesis, threonine => 2-oxobutanoate => isoleucine (M00570)
- Leucine biosynthesis, 2-oxoisovalerate => 2-oxoisocaproate (M00432)

## Related pathways
- Glycine, serine and threonine metabolism; Valine, leucine and isoleucine degradation; Pyruvate metabolism
